Carbohydrate-active enzymes of one genome, by CAZy family (locus or protein name [GenBank protein]).
Glycoside Hydrolases (GH) in 36 proteins; GlycosylTransferases (GT) in 36 proteins; Polysaccharide Lyases (PL) in 1 proteins; Carbohydrate Esterases (CE) in 4 proteins; Auxiliary Activitys (AA) in 2 proteins; Carbohydrate-Binding Modules (CBM) in 13 proteins

GH2 (1): K5L94_10530 [WDM65680.1]
GH3 (4): K5L94_13655 [WDM62178.1]; K5L94_01750 [WDM64044.1]; K5L94_20135 [WDM63379.1]; K5L94_16540 (NagZ) [WDM62701.1]
GH5 (1): K5L94_06145 [WDM64867.1]
GH8 (1): K5L94_02915 (BcsZ) [WDM64270.1]
GH13 (2): K5L94_05405 [WDM64729.1]; K5L94_05380 [WDM64724.1]
GH15 (1): K5L94_17505 [WDM62886.1]
GH18 (1): K5L94_15715 [WDM62545.1]
GH20 (1): K5L94_18930 [WDM63153.1]
GH23 (3): K5L94_02045 [WDM64103.1]; K5L94_07565 [WDM65131.1]; K5L94_18820 [WDM63134.1]
GH23+CBM50 (2): K5L94_04390 [WDM64536.1]; K5L94_16000 [WDM62598.1]
GH31+CBM32+CBM51 (1): K5L94_20870 [WDM63519.1]
GH73 (1): K5L94_11155 (FlgJ) [WDM65795.1]
GH92 (3): K5L94_18505 [WDM63075.1]; K5L94_12580 [WDM61982.1]; K5L94_10505 [WDM65675.1]
GH97 (1): K5L94_05390 [WDM64726.1]
GH102 (1): K5L94_00610 [WDM63835.1]
GH103 (2): K5L94_19040 (MltB) [WDM63174.1]; K5L94_21765 [WDM63674.1]
GH104 (2): K5L94_08590 [WDM65314.1]; K5L94_04790 [WDM64609.1]
GH109 (1): K5L94_20860 [WDM63517.1]
GH144 (1): K5L94_15065 [WDM62428.1]
GH186 (1): K5L94_00215 [WDM63757.1]
GHnc (3): K5L94_08175 [WDM65237.1]; K5L94_04660 (MltG) [WDM64584.1]; K5L94_19035 [WDM63173.1]
GT2 (11): K5L94_02900 (BcsA) [WDM64267.1]; K5L94_19460 (MdoH) [WDM63256.1]; K5L94_17170 [WDM62822.1]; K5L94_16985 [WDM62785.1]; K5L94_19650 [WDM63289.1]; K5L94_15225 (PgaC) [WDM62457.1]; K5L94_02545 [WDM64199.1]; K5L94_02840 [WDM64256.1]; K5L94_02655 [WDM64221.1]; K5L94_00885 [WDM63890.1]; K5L94_21535 [WDM63641.1]
GT4 (8): K5L94_15875 [WDM62573.1]; K5L94_02490 [WDM64189.1]; K5L94_18495 [WDM63073.1]; K5L94_02495 [WDM64190.1]; K5L94_02500 [WDM64191.1]; K5L94_19655 [WDM63290.1]; K5L94_02460 [WDM64183.1]; K5L94_04230 [WDM64515.1]
GT9 (1): K5L94_04430 [WDM64543.1]
GT19 (1): K5L94_06995 (LpxB) [WDM65026.1]
GT20 (1): K5L94_17510 (OtsA) [WDM62887.1]
GT28 (1): K5L94_03195 (MurG) [WDM64321.1]
GT30 (1): K5L94_18480 (WaaA) [WDM63071.1]
GT41 (1): K5L94_03760 [WDM64429.1]
GT51 (4): K5L94_17965 [WDM62976.1]; K5L94_17165 (MrcB) [WDM62821.1]; K5L94_16815 (PbpC) [WDM62751.1]; K5L94_16990 (MtgA) [WDM62786.1]
GT119 (3): K5L94_03190 (FtsW) [WDM64320.1]; K5L94_19045 (RodA) [WDM63175.1]; K5L94_19050 (RodA) [WDM63176.1]
GT121 (2): K5L94_18490 [WDM65993.1]; K5L94_06525 [WDM64937.1]
GTnc (2): K5L94_02835 [WDM64255.1]; K5L94_06530 [WDM64938.1]
PL5 (1): K5L94_06910 [WDM65010.1]
CE4+GHnc (1): K5L94_15220 (PgaB) [WDM62456.1]
CE9 (2): K5L94_20895 (NagA) [WDM63524.1]; K5L94_18900 (NagA) [WDM63147.1]
CE11 (1): K5L94_03225 (LpxC) [WDM64327.1]
AA10+CBM73 (2): K5L94_21215 [WDM63584.1]; K5L94_21220 [WDM63585.1]
CBM12+GH18 (1): K5L94_02760 [WDM64241.1]
CBM32 (2): K5L94_15045 [WDM62424.1]; K5L94_10120 [WDM65603.1]
CBM50 (4): K5L94_20210 [WDM63394.1]; K5L94_19680 [WDM63295.1]; K5L94_16280 [WDM62651.1]; K5L94_08915 [WDM65375.1]

Name of this entry: Stenotrophomonas forensis DFS-20110405.